Organism: Mycolicibacterium holsaticum. Proteins placed by automatic annotation (unreviewed entries).

Sub-pathway: glycine from L-serine
Step 1 of 1: glycine hydroxymethyltransferase (EC 2.1.2.1). Genes: glyA (BHQ17_03835, A0A1E3S0T1)
  (6R)-5,10-methylene-5,6,7,8-tetrahydrofolate + glycine + H2O = (6S)-5,6,7,8-tetrahydrofolate + L-serine [RHEA:15481]

Pathway: glycine biosynthesis (amino-acid biosynthesis) in Mycolicibacterium holsaticum.
